MapMan bin: Cytoskeleton organisation > microfilament network > actin polymerisation > fimbrin actin-crosslinking factor
Species: Malus domestica
Database: MapMan bin assignment (PLAZA 5.0)
Identifier: 20.2.2.4
Parent bin: Cytoskeleton organisation > microfilament network > actin polymerisation

Genes assigned to this bin (6):
MD03G1190800, MD10G1151800, MD11G1207500, MD09G1119000, MD05G1159000, MD17G1109900
